EPO
Organism: Pan troglodytes

Receptors in cell-cell communication lists:
1. CRLF3: listed by ConnectomeDB2025; inferred from the human pair; PMID 37168680
2. EPHB4: listed by ConnectomeDB2025; inferred from the human pair; PMID 26481148
3. EPOR: listed by ConnectomeDB2025; inferred from the human pair; PMID 10318834, 11124255, 9442088, 9808045